Butanoate metabolism - Neisseria weixii
KEGG pathway nwx00650
Organism: Neisseria weixii (Prokaryotes > Bacteria > Betaproteobacteria > Neisseria)
Genes are placed on KEGG's reference pathway by orthology. The organism may not use every step.
Class: Metabolism > Carbohydrate metabolism

Reactions
- Succinate semialdehyde => Succinate. Succinate semialdehyde + NAD+ + H2O <=> Succinate + NADH + H+ (R00713, EC 1.2.1.16). Catalysed by succinate-semialdehyde dehydrogenase / glutarate-semialdehyde dehydrogenase: gabD (CGZ65_02700).
- Succinate semialdehyde => Succinate. Succinate semialdehyde + NADP+ + H2O <=> Succinate + NADPH + H+ (R00714, EC 1.2.1.16, 1.2.1.79). Catalysed by succinate-semialdehyde dehydrogenase / glutarate-semialdehyde dehydrogenase: gabD.
- Propan-2-ol <=> Acetone. Propan-2-ol + NAD+ <=> Acetone + NADH + H+ (R10703, EC 1.1.1.-). Catalysed by alcohol dehydrogenase: CGZ65_03735.
- Succinate <=> Fumarate. Quinone + Succinate <=> Hydroquinone + Fumarate (R02164, EC 1.3.5.1). Catalysed by succinate dehydrogenase iron-sulfur subunit: sdhB (CGZ65_08920); succinate dehydrogenase cytochrome b subunit: sdhC (CGZ65_08935); succinate dehydrogenase membrane anchor subunit: sdhD (CGZ65_08930).
- Pyruvate => Acetyl-CoA. Acetyl-CoA + Formate <=> CoA + Pyruvate (R00212, EC 2.3.1.54). Catalysed by formate C-acetyltransferase: pflB (CGZ65_04380).
- Pyruvate => (S)-2-Acetolactate. (S)-2-Acetolactate + CO2 <=> 2 Pyruvate (R00226, EC 2.2.1.6). Catalysed by acetolactate synthase I/II/III large subunit: ilvB (CGZ65_02550); acetolactate synthase I/III small subunit: CGZ65_02555.
- (R)-3-Hydroxybutanoyl-CoA <=> Poly-beta-hydroxybutyrate. n (R)-3-Hydroxybutanoyl-CoA <=> Poly-beta-hydroxybutyrate + n CoA (R04254, EC 2.3.1.304). Catalysed by poly[(R)-3-hydroxyalkanoate] polymerase subunit PhaC: CGZ65_09045.
- Succinyl-CoA <=> Succinate. Succinyl-CoA + Acetate <=> Acetyl-CoA + Succinate (R10343, EC 2.8.3.18). Catalysed by succinyl-CoA:acetate CoA-transferase: CGZ65_07155.
